A KEGG organism pathway
Organism: Aminipila butyrica (Prokaryotes > Bacteria > Clostridia > Aminipila)
The steps and any description are KEGG's general ones. This genome's genes are matched to them by orthology.

[Genes]
- fliE (Ami103574_03130): flagellar hook-basal body complex protein FliE [K02408]
- fliF (Ami103574_03135): flagellar M-ring protein FliF [K02409]
- fliG (Ami103574_03140): flagellar motor switch protein FliG [K02410]
- Ami103574_03145: hypothetical protein [K02411]
- Ami103574_03150: FliI/YscN family ATPase [K02412; EC 7.4.2.8]
- fliJ (Ami103574_03155): flagellar export protein FliJ [K02413]
- Ami103574_03160: hypothetical protein [K02414]
- fliM (Ami103574_03185): flagellar motor switch protein FliM [K02416]
- Ami103574_01835: hypothetical protein [K02417]
- fliY (Ami103574_03190): flagellar motor switch phosphatase FliY [K02417]
- Ami103574_03200: flagellar biosynthetic protein FliO [K02418]
- fliP (Ami103574_03205): flagellar type III secretion system pore protein FliP [K02419]
- Ami103574_03210: flagellar biosynthetic protein FliQ [K02420]
- Ami103574_03215: flagellar biosynthetic protein FliR [K02421]
- flhA (Ami103574_03310): flagellar biosynthesis protein FlhA [K02400]
- flhB (Ami103574_03220): flagellar biosynthesis protein FlhB [K02401]
- flgB (Ami103574_03305): flagellar basal body rod protein FlgB [K02387]
- flgC (Ami103574_03125): flagellar basal body rod protein FlgC [K02388]
- Ami103574_03165: hypothetical protein [K02389]
- Ami103574_03175: flagellar hook-basal body complex protein [K02390]
- flgF (Ami103574_03320): flagellar basal-body rod protein FlgF [K02391]
- Ami103574_03325: flagellar hook-basal body protein [K02392]
- Ami103574_03245: hypothetical protein [K02396]
- Ami103574_03250: hypothetical protein [K02397]
- Ami103574_03270: flagellin [K02406]
- fliD (Ami103574_03355): flagellar filament capping protein FliD [K02407]
- fliS (Ami103574_03360): flagellar export chaperone FliS [K02422]
- motA (Ami103574_05195): flagellar motor stator protein MotA [K02556]
- Ami103574_15175: biopolymer transporter ExbB [K02556]
- Ami103574_05200: OmpA family protein [K02557]
- Ami103574_15170: flagellar motor protein MotB [K02557]
- Ami103574_03235: hypothetical protein [K02398]
- Ami103574_00455: amino acid ABC transporter substrate-binding protein [K02424]
- rpoD (Ami103574_09140): RNA polymerase sigma factor RpoD [K03086]
- rpoN (Ami103574_12070): RNA polymerase factor sigma-54 [K03092]
- Ami103574_03315: FliA/WhiG family RNA polymerase sigma factor [K02405]

The pathway described above: Flagellar assembly - Aminipila butyrica
KEGG pathway abut02040
Class: Cellular Processes > Cell motility
